Gut microbiome atlas model msp_1548: Polyketide sugar unit biosynthesis
Organism: unclassified Fournierella (metagenomic species pangenome msp_1548)
3 reactions.
The model file names no subsystems; reactions are grouped by the subsystem or pathway that their identifiers have in BiGG, VMH, KEGG or MetaCyc, so a group may be only a fragment of its pathway.

1. rxn04285, EC 2.6.1.89
   2-Oxoglutarate + dTDP-3-amino-3,6-dideoxy-D-glucose → L-Glutamate + dTDP-3-oxo-6-deoxy-D-glucose  (cytosol)

2. rxn04288, EC 2.6.1.-
   2-Oxoglutarate + dTDP-3-amino-3,4,6-trideoxy-D-glucose → L-Glutamate + dTDP-3-oxo-4,6-dideoxy-D-glucose  (cytosol)

3. dTDP-4-oxo-2,6-dideoxy-D-glucose:NADP+ 3-oxidoreductase, EC 1.1.1.-
   NADPH + H+ + dTDP-3,4-dioxo-2,6-dideoxy-D-glucose ⇌ NADP + dTDP-4-oxo-2,6-dideoxy-D-glucose  (cytosol)